Glycolysis in Amaricoccus macauensis

Class: Carbohydrate degradation. Proteins placed by automatic annotation (unreviewed entries).

Sub-pathway: D-glyceraldehyde 3-phosphate and glycerone phosphate from D-glucose
Step 2 of 4: glucose-6-phosphate isomerase (EC 5.3.1.9). Genes: pgi (HNP73_002579, A0A840STL7)
  alpha-D-glucose 6-phosphate = beta-D-fructose 6-phosphate [RHEA:11816]
Step 4 of 4: fructose-bisphosphate aldolase (EC 4.1.2.13). Genes: HNP73_001102 (A0A840SPF8)
  beta-D-fructose 1,6-bisphosphate = D-glyceraldehyde 3-phosphate + dihydroxyacetone phosphate [RHEA:14729]

Sub-pathway: D-glyceraldehyde 3-phosphate from glycerone phosphate
Step 1 of 1: triose-phosphate isomerase (EC 5.3.1.1). Genes: tpiA (HNP73_002318, A0A840ST51)
  D-glyceraldehyde 3-phosphate = dihydroxyacetone phosphate [RHEA:18585]

Sub-pathway: pyruvate from D-glyceraldehyde 3-phosphate
Step 2 of 5: phosphoglycerate kinase (EC 2.7.2.3). Genes: pgk (HNP73_003453, A0A840SUJ9)
  (2R)-3-phosphoglycerate + ATP = (2R)-3-phospho-glyceroyl phosphate + ADP [RHEA:14801]
Step 3 of 5: phosphoglycerate mutase (2,3-diphosphoglycerate-dependent) (EC 5.4.2.11); phosphoglycerate mutase (2,3-diphosphoglycerate-independent) (EC 5.4.2.12). Genes: gpmI (HNP73_001922, A0A840SQ61)
  (2R)-2-phosphoglycerate = (2R)-3-phosphoglycerate [RHEA:15901]
Step 4 of 5: phosphopyruvate hydratase (EC 4.2.1.11). Genes: eno (HNP73_002224, A0A840SPG8)
  (2R)-2-phosphoglycerate = phosphoenolpyruvate + H2O [RHEA:10164]
Step 5 of 5: pyruvate kinase (EC 2.7.1.40). Genes: HNP73_001354 (A0A840SPX8)
  pyruvate + ATP = phosphoenolpyruvate + ADP + H(+) [RHEA:18157]
